L-leucine biosynthesis in Luteimonas marina

Class: Amino-acid biosynthesis. Proteins placed by automatic annotation (unreviewed entries).

Sub-pathway: L-leucine from 3-methyl-2-oxobutanoate
Step 1 of 4: 2-isopropylmalate synthase (EC 2.3.3.13). Genes: leuA (FQY83_15810, A0A5C5TYK0)
  3-methyl-2-oxobutanoate + acetyl-CoA + H2O = (2S)-2-isopropylmalate + CoA + H(+) [RHEA:21524]
Step 2 of 4: 3-isopropylmalate dehydratase (EC 4.2.1.33). Genes: leuC (FQY83_15790, A0A5C5TX26), leuD (FQY83_15795, A0A5C5TXX6)
  (2R,3S)-3-isopropylmalate = (2S)-2-isopropylmalate [RHEA:32287]
Step 3 of 4: 3-isopropylmalate dehydrogenase (EC 1.1.1.85). Genes: leuB (FQY83_15805, A0A5C5TVK8)
  (2R,3S)-3-isopropylmalate + NAD(+) = 4-methyl-2-oxopentanoate + CO2 + NADH [RHEA:32271]
Step 4 of 4: branched-chain-amino-acid transaminase (EC 2.6.1.42). Genes: FQY83_16090 (A0A5C5TUC8)
  L-leucine + 2-oxoglutarate = 4-methyl-2-oxopentanoate + L-glutamate [RHEA:18321]
  L-valine + 2-oxoglutarate = 3-methyl-2-oxobutanoate + L-glutamate [RHEA:24813]
  L-isoleucine + 2-oxoglutarate = (S)-3-methyl-2-oxopentanoate + L-glutamate [RHEA:24801]
